Pathway: Methane metabolism - Providencia vermicola
KEGG pathway pvc00680
Organism: Providencia vermicola (Prokaryotes > Bacteria > Enterobacteria > Providencia)
Genes are placed on KEGG's reference pathway by orthology. The organism may not use every step.
Class: Metabolism > Energy metabolism

## Serine biosynthesis, glycerate-3P => serine (module M00020, complete in this genome)
1. 3-Phospho-D-glycerate => 3-Phosphonooxypyruvate. 3-Phospho-D-glycerate + NAD+ <=> 3-Phosphonooxypyruvate + NADH + H+ (R01513, EC 1.1.1.95). Catalysed by D-3-phosphoglycerate dehydrogenase / 2-oxoglutarate reductase: G3341_00495, serA (G3341_06185).
2. 3-Phosphonooxypyruvate => O-Phospho-L-serine. O-Phospho-L-serine + 2-Oxoglutarate <=> 3-Phosphonooxypyruvate + L-Glutamate (R04173, EC 2.6.1.52). Catalysed by phosphoserine aminotransferase: serC (G3341_14170).
3. O-Phospho-L-serine => L-Serine. O-Phospho-L-serine + H2O <=> L-Serine + Orthophosphate (R00582, EC 3.1.3.3). Catalysed by phosphoserine phosphatase: serB (G3341_03035).

## Formaldehyde assimilation, xylulose monophosphate pathway (module M00344, partly present)
1. Formaldehyde => Glycerone. Reaction R01440. No gene is listed for this step.
2. Glycerone => Glycerone phosphate. Reaction R01011. No gene is listed for this step.
3. Glycerone phosphate <=> D-Fructose 1,6-bisphosphate. D-Fructose 1,6-bisphosphate <=> Glycerone phosphate + D-Glyceraldehyde 3-phosphate (R01068, EC 4.1.2.13). Catalysed by fructose-bisphosphate aldolase, class II: fbaA (G3341_03745); fructose-bisphosphate aldolase, class I: fbaB (G3341_09255).
4. D-Fructose 1,6-bisphosphate => D-Fructose 6-phosphate. D-Fructose 1,6-bisphosphate + H2O <=> D-Fructose 6-phosphate + Orthophosphate (R00762, EC 3.1.3.11). Catalysed by fructose-1,6-bisphosphatase II: glpX (G3341_12785); fructose-1,6-bisphosphatase I: fbp (G3341_17840).

## Further reactions
- Glycine => L-Serine. 5,10-Methylenetetrahydrofolate + Glycine + H2O <=> Tetrahydrofolate + L-Serine (R00945, EC 2.1.2.1). Catalysed by glycine hydroxymethyltransferase: G3341_07270.
- 2-Phospho-D-glycerate <=> Phosphoenolpyruvate. 2-Phospho-D-glycerate <=> Phosphoenolpyruvate + H2O (R00658, EC 4.2.1.11). Catalysed by enolase 1/2/3: eno (G3341_05185).
- Phosphoenolpyruvate => Oxaloacetate. Orthophosphate + Oxaloacetate <=> H2O + Phosphoenolpyruvate + CO2 (R00345, EC 4.1.1.31). Catalysed by phosphoenolpyruvate carboxylase: ppc (G3341_18860).
- Oxaloacetate => (S)-Malate. (S)-Malate + NAD+ <=> Oxaloacetate + NADH + H+ (R00342, EC 1.1.1.37). Catalysed by malate dehydrogenase: mdh (G3341_17825).
- Acetate <=> Acetyl phosphate. ATP + Acetate <=> ADP + Acetyl phosphate (R00315, EC 2.7.2.1). Catalysed by acetate kinase: ackA (G3341_08055).
- Acetyl phosphate <=> Acetyl-CoA. Acetyl-CoA + Orthophosphate <=> CoA + Acetyl phosphate (R00230, EC 2.3.1.8). Catalysed by phosphate acetyltransferase: pta (G3341_08050).
- Acetate <=> Acetyl-CoA. ATP + Acetate + CoA <=> AMP + Diphosphate + Acetyl-CoA (R00235, EC 6.2.1.1). Catalysed by acetyl-CoA synthetase: acs (G3341_00295).
- (2R)-3-Sulfolactate => 3-Sulfopyruvate. (2R)-3-Sulfolactate + NAD+ <=> 3-Sulfopyruvate + NADH + H+ (R07136, EC 1.1.1.37). Catalysed by malate dehydrogenase: mdh.
- D-Fructose 6-phosphate => D-Fructose 1,6-bisphosphate. ATP + D-Fructose 6-phosphate <=> ADP + D-Fructose 1,6-bisphosphate (R00756, EC 2.7.1.11). Catalysed by 6-phosphofructokinase 1: pfkA (G3341_19020).
- L-Serine => 5,10-Methylenetetrahydromethanopterin. L-Serine + 5,6,7,8-Tetrahydromethanopterin <=> 5,10-Methylenetetrahydromethanopterin + Glycine + H2O (R09099, EC 2.1.2.1). Catalysed by glycine hydroxymethyltransferase: G3341_07270.
- 2-Phospho-D-glycerate <=> 3-Phospho-D-glycerate (R01518, EC 5.4.2.11). Catalysed by 2,3-bisphosphoglycerate-dependent phosphoglycerate mutase: gpmA (G3341_14855); 2,3-bisphosphoglycerate-dependent phosphoglycerate mutase: gpmB (G3341_03075).
- Formate => CO2. Formate + NAD+ <=> H+ + CO2 + NADH (R00519, EC 1.17.1.9). Catalysed by formate dehydrogenase major subunit: fdnG (G3341_19450); formate dehydrogenase iron-sulfur subunit: fdxH (G3341_19445); formate dehydrogenase subunit gamma: fdoI (G3341_19440).
- Pyruvate => Phosphoenolpyruvate. ATP + Pyruvate + H2O <=> AMP + Phosphoenolpyruvate + Orthophosphate (R00199, EC 2.7.9.2). Catalysed by pyruvate, water dikinase: ppsA (G3341_11845).
- S-(Hydroxymethyl)glutathione => S-Formylglutathione. S-(Hydroxymethyl)glutathione + NAD+ <=> S-Formylglutathione + NADH + H+ (R06983, EC 1.1.1.284). Catalysed by S-(hydroxymethyl)glutathione dehydrogenase / alcohol dehydrogenase: G3341_10550, G3341_20310.
- S-Formylglutathione => Formate. S-Formylglutathione + H2O <=> Formate + Glutathione (R00527, EC 3.1.2.12). Catalysed by S-formylglutathione hydrolase: fghA (G3341_10545), fghA (G3341_20320).

## Modules complete in this genome
- Serine biosynthesis, glycerate-3P => serine (M00020)
